A KEGG organism pathway
Organism: Brevibacterium linens BS258 (Prokaryotes > Bacteria > Actinomycetota > Brevibacterium)
The steps and any description are KEGG's general ones. This genome's genes are matched to them by orthology.

[Reactions]
* 2-Oxoglutarate + Taurine => L-Glutamate + Sulfoacetaldehyde. Taurine + 2-Oxoglutarate <=> Sulfoacetaldehyde + L-Glutamate (R01684, EC 2.6.1.55). Catalysed by taurine---2-oxoglutarate transaminase: A2T55_04080.
* L-Glutamate => 2-Oxoglutarate. L-Glutamate + NAD+ + H2O <=> 2-Oxoglutarate + Ammonia + NADH + H+ (R00243, EC 1.4.1.2). Catalysed by glutamate dehydrogenase: A2T55_07230.
* Taurine => 5-L-Glutamyl-taurine. (5-L-Glutamyl)-peptide + Taurine <=> Peptide + 5-L-Glutamyl-taurine (R01687, EC 2.3.2.2). Catalysed by gamma-glutamyltranspeptidase / glutathione hydrolase: A2T55_01575.
* L-Alanine <=> Pyruvate. L-Alanine + NAD+ + H2O <=> Pyruvate + Ammonia + NADH + H+ (R00396, EC 1.4.1.1). Catalysed by alanine dehydrogenase: A2T55_08940.

The pathway described above: Taurine and hypotaurine metabolism - Brevibacterium linens BS258
KEGG pathway bly00430
Class: Metabolism > Metabolism of other amino acids
